Cell wall organisation > pectin > xylogalacturonan
Beta vulgaris subsp. vulgaris, MapMan bin assignment (MapMan store resource 534)

Identifier: 21.3.4
Parent bin: Cell wall organisation > pectin
Child terms with annotated genes: Cell wall organisation > pectin > xylogalacturonan > biosynthesis (5)

Cell wall organisation > pectin > xylogalacturonan > biosynthesis (5):
bv2_030650_eufh, bv2_030660_xein, bv7_157490_pezz, bv7_160830_yago, bv8_193620_qqxn
